Tetrahydrobiopterin biosynthesis in Gigaspora rosea

Class: Cofactor biosynthesis. Proteins placed by automatic annotation (unreviewed entries).

Sub-pathway: tetrahydrobiopterin from 7,8-dihydroneopterin triphosphate
Step 1 of 3: 6-pyruvoyltetrahydropterin synthase (EC 4.2.3.12). Genes: C2G38_2005545 (A0A397UI39)
  7,8-dihydroneopterin 3'-triphosphate = 6-pyruvoyl-5,6,7,8-tetrahydropterin + triphosphate + H(+) [RHEA:22048]
